# Protein translocation > peroxisome > importomer translocation system > cargo-receptor system > component Pex7

Organism: Carica papaya
Source: MapMan bin assignment (PLAZA 5.0)

Genes assigned to this bin (1):
- Cpa.g.sc7.74

Identifier: 23.4.1.1.2
Parent bin: Protein translocation > peroxisome > importomer translocation system > cargo-receptor system
